# RNA processing > organelle machinery > RNA modification > C-to-U RNA editing > PPR-type RNA editing factor activities > RNA editing factor (PDM2)

Organism: Magnolia biondii
Source: MapMan bin assignment (PLAZA 5.0)

Genes assigned to this bin (1):
- MBI04_g34119_MAGBIO

Identifier: 16.11.3.3.4.60
Parent bin: RNA processing > organelle machinery > RNA modification > C-to-U RNA editing > PPR-type RNA editing factor activities
